Organism: Spelaeicoccus albus. Proteins placed by automatic annotation (unreviewed entries).

Other members. Genes: BJY26_001105 (A0A7Z0A9D1)

Pathway: GDP-alpha-D-mannose biosynthesis (nucleotide-sugar biosynthesis) in Spelaeicoccus albus.
